Putrescine degradation in Dicaeum eximium

Class: Amine and polyamine degradation. Proteins placed by automatic annotation (unreviewed entries).

Sub-pathway: N-acetylputrescine from putrescine
Step 1 of 1: diamine N-acetyltransferase (EC 2.3.1.57). Genes: Sat1 (DICEXI_R09592, A0A7K9JVE5)
  an alkane-alpha,omega-diamine + acetyl-CoA = an N-acetylalkane-alpha,omega-diamine + CoA + H(+) [RHEA:11116]
  spermine + acetyl-CoA = N(1)-acetylspermine + CoA + H(+) [RHEA:33099]
  spermidine + acetyl-CoA = N(1)-acetylspermidine + CoA + H(+) [RHEA:28150]
